Lipopolysaccharide Biosynthesis / Recycling in Rufibacter radiotolerans
Subsystem of KBase model GCF_001078055.1, a genome-scale metabolic model of Rufibacter radiotolerans. It holds 10 reactions.
The model file names no subsystems; reactions are grouped by the subsystem or pathway that their identifiers have in BiGG, VMH, KEGG or MetaCyc, so a group may be only a fragment of its pathway.

1. LPS heptose kinase I (LPS core synthesis)
   ATP + heptosyl-heptosyl-kdo2-lipidA => ADP + 4 H+ + phospho-heptosyl-heptosyl-kdo2-lipidA  (cytosol)

2. heptosyltransferase III (LPS core synthesis)
   ADP-L-glycero-D-manno-heptose + phospho-heptosyl-heptosyl-kdo2-lipidA => ADP + heptosyl-phospho-heptosyl-heptosyl-kdo2-lipidA  (cytosol)

3. LPS heptose kinase II (LPS core synthesis)
   ATP + heptosyl-phospho-heptosyl-heptosyl-kdo2-lipidA => ADP + H+ + phospho-heptosyl-phospho-heptosyl-heptosyl-kdo2-lipidA  (cytosol)

4. 3-deoxy-D-manno-octulosonic acid transferase III (LPS core biosynthesis)
   CMP-KDO + phospho-heptosyl-phospho-heptosyl-heptosyl-kdo2-lipidA => CMP + H+ + kdo-phospho-heptosyl-phospho-heptosyl-heptosyl-kdo2-lipidA  (cytosol)

5. rhamnosyltransferase I (LPS core biosynthesis)
   4 H+ + dTDP-rhamnose + kdo-phospho-heptosyl-phospho-heptosyl-heptosyl-kdo2-lipidA => dTDP + inner core oligosaccharide lipid A  (cytosol)

6. glucosyltransferase I (LPS core synthesis)
   UDP-glucose + inner core oligosaccharide lipid A => UDP + 4 H+ + glucosyl-inner core oligosaccharide lipid A  (cytosol)

7. galactosyltransferase I (LPS core synthesis)
   UDP-glucose + glucosyl-inner core oligosaccharide lipid A => UDP + galactosyl-glucosyl-inner core oligosaccharide lipid A  (cytosol)

8. glucosyltransferase II (LPS core synthesis)
   UDP-glucose + galactosyl-glucosyl-inner core oligosaccharide lipid A => UDP + glucosyl-galactosyl-glucosyl-inner core oligosaccharide lipid A  (cytosol)

9. glucosyltransferase III (LPS core synthesis)
   UDP-glucose + glucosyl-galactosyl-glucosyl-inner core oligosaccharide lipid A => UDP + glucosyl-glucosyl-galactosyl-glucosyl-inner core oligosaccharide lipid A  (cytosol)

10. heptosyltransferase IV (LPS core synthesis)
   ADP-L-glycero-D-manno-heptose + glucosyl-glucosyl-galactosyl-glucosyl-inner core oligosaccharide lipid A => ADP + core oligosaccharide lipid A  (cytosol)